Organism: candidate division MSBL1 archaeon SCGC-AAA382C18. Proteins placed by automatic annotation (unreviewed entries).

Sub-pathway: XMP from IMP
Step 1 of 1: IMP dehydrogenase (EC 1.1.1.205). Genes: guaB (AKJ52_00935, A0A133VKX8)
  IMP + NAD(+) + H2O = XMP + NADH + H(+) [RHEA:11708]

Pathway: XMP biosynthesis via de novo pathway (purine metabolism) in candidate division MSBL1 archaeon SCGC-AAA382C18.
